Organism: Parazoarcus communis. Proteins placed by automatic annotation (unreviewed entries).

Sub-pathway: pyridoxine 5'-phosphate from D-erythrose 4-phosphate
Step 3 of 5: phosphoserine transaminase (EC 2.6.1.52). Genes: serC (CEW83_00535, A0A2U8GK87)
  O-phospho-L-serine + 2-oxoglutarate = 3-phosphooxypyruvate + L-glutamate [RHEA:14329]
  4-(phosphooxy)-L-threonine + 2-oxoglutarate = (R)-3-hydroxy-2-oxo-4-phosphooxybutanoate + L-glutamate [RHEA:16573]
Step 4 of 5: 4-hydroxythreonine-4-phosphate dehydrogenase (EC 1.1.1.262). Genes: pdxA (CEW83_20405, A0A2U8GVZ2)
  4-(phosphooxy)-L-threonine + NAD(+) = 3-amino-2-oxopropyl phosphate + CO2 + NADH [RHEA:32275]
Step 5 of 5: pyridoxine 5'-phosphate synthase (EC 2.6.99.2). Genes: pdxJ (CEW83_04215, A0A2U8GMU7)
  3-amino-2-oxopropyl phosphate + 1-deoxy-D-xylulose 5-phosphate = pyridoxine 5'-phosphate + phosphate + 2 H2O + H(+) [RHEA:15265]

Pathway: pyridoxine 5'-phosphate biosynthesis (cofactor biosynthesis) in Parazoarcus communis.
